# folate metabolic pathway

Organism: Rattus rattus
Source: Rat Genome Database Pathway Ontology annotations
Evidence codes: ISO sequence orthology

Folate metabolism represents the various aspects of the folate cycle and the folate-mediated transfer reactions essential for several biosynthetic pathways. The folate cycle and the folate-mediated one-carbon pathways are part of folate metabolism. Folate compounds are water-soluble forms of vitamin B9.

Genes annotated directly (12):
- Aldh1l1 (aldehyde dehydrogenase 1 family member L1): ISO from SMPDB; ISO PMID:14729668
- Dhfr (dihydrofolate reductase): ISO from SMPDB; ISO PMID:11502523
- Dmgdh (dimethylglycine dehydrogenase): ISO PMID:15358367
- Folr2 (folate receptor beta): ISO PMID:8445646
- Gart (phosphoribosylglycinamide formyltransferase, phosphoribosylglycinamide synthetase, phosphoribosylaminoimidazole synthetase): ISO PMID:12450384
- Mthfd2 (methylenetetrahydrofolate dehydrogenase (NADP+ dependent) 2, methenyltetrahydrofolate cyclohydrolase): ISO from SMPDB; ISO PMID:9454603
- Mthfr (methylenetetrahydrofolate reductase): ISO from SMPDB; ISO PMID:11933257
- Mtr (5-methyltetrahydrofolate-homocysteine methyltransferase): ISO PMID:15845641
- Mtrr (5-methyltetrahydrofolate-homocysteine methyltransferase reductase): ISO PMID:15979034
- Shmt2 (serine hydroxymethyltransferase 2): ISO PMID:15671219
- Slc19a1 (solute carrier family 19 member 1): ISO PMID:11600421
- Tyms (thymidylate synthetase): ISO PMID:9894005

Genes annotated directly: ISO from SMPDB (8):
Mtfmt Slc46a1 Mthfd1l Mthfd1 Ggh Fpgs Mthfs Ftcd

Further genes annotated to more specific terms (9):
Sardh, Mthfd2l, Gldc, Dld, Gcsh, Slc25a32, Gnmt, Amt, Atic

Identifier: PW:0000140
Parent terms: is a metabolic pathway of cofactors, vitamins, nutrients; part of S-adenosylmethionine homeostasis pathway
Child terms with annotated genes: folate mediated one-carbon metabolic pathway (13); altered folate metabolic pathway (7); folate cycle metabolic pathway (22)
